Steroid biosynthesis in Buteo japonicus

Class: Lipid metabolism. Proteins placed by automatic annotation (unreviewed entries).

Other members. Genes: ENSBJAG00000001899.1 (A0A8B9ZC43)
